D-Serine Degradation (SMP0336577)

Organism: Barnesiella intestinihominis YIT 11860
Category: Metabolite Pathway / Metabolic
Propagated by homology from SMP0002113

Summary
The degradation of D-serine begins with the transport of D-serine into the cytosol through a cycA. Once in the cytosol D-serine reacts with ammonia-lyase resulting in the release of a hydrogen ion, water and a 2-aminoprop-2-enoate. This compound in turn reacts spontaneously to produces 2-iminipropanoate. This compound in turn reacts with water and hydrogen ion spontaneously resulting in the release of ammonium and apyruvate.

Reactions among these elements
1. 2-Aminoacrylic acid => 2-iminopropanoate
2. 2-iminopropanoate + Water + Hydrogen Ion => Ammonium + Pyruvic acid

Compounds and other labels in the diagram
2-Aminoacrylic acid; 2-iminopropanoate; 4Fe-4S; Ammonium; D-Serine; Hydrogen Ion; L-Serine; Pyruvic acid; Water